# beta-Alanine metabolism - Staphylococcus arlettae
KEGG pathway sarl00410
Organism: Staphylococcus arlettae (Prokaryotes > Bacteria > Bacilli > Staphylococcus)
Genes are placed on KEGG's reference pathway by orthology. The organism may not use every step.
Class: Metabolism > Metabolism of other amino acids

Reactions
beta-Alanine <=> 3-Oxopropanoate. beta-Alanine + 2-Oxoglutarate <=> 3-Oxopropanoate + L-Glutamate (R00908, EC 2.6.1.19). Catalysed by 4-aminobutyrate aminotransferase / (S)-3-amino-2-methylpropionate transaminase / 5-aminovalerate transaminase: gabT (SAP2_03360).
beta-Alanine => Pantothenate. ATP + (R)-Pantoate + beta-Alanine <=> AMP + Diphosphate + Pantothenate (R02473, EC 6.3.2.1). Catalysed by pantoate--beta-alanine ligase: panC (SAP2_03510).
L-Aspartate => beta-Alanine. L-Aspartate <=> beta-Alanine + CO2 (R00489, EC 4.1.1.11). Catalysed by aspartate 1-decarboxylase: panD (SAP2_03520).
3-Aminopropanal => beta-Alanine. 3-Aminopropanal + NAD+ + H2O <=> beta-Alanine + NADH + H+ (R00904, EC 1.2.1.3). Catalysed by aldehyde dehydrogenase (NAD+): SAP2_02920, SAP2_08280.
4-Aminobutyraldehyde => 4-Aminobutanoate. 4-Aminobutyraldehyde + NAD+ + H2O <=> 4-Aminobutanoate + NADH + H+ (R02549, EC 1.2.1.3). Catalysed by aldehyde dehydrogenase (NAD+): SAP2_02920, SAP2_08280.
